L-arginine biosynthesis in Roseovarius litoreus

Class: Amino-acid biosynthesis. Proteins placed by automatic annotation (unreviewed entries).

Sub-pathway: N(2)-acetyl-L-ornithine from L-glutamate
Step 1 of 4: amino-acid N-acetyltransferase (EC 2.3.1.1); glutamate N-acetyltransferase (EC 2.3.1.35). Genes: argJ (SAMN05443432_101757, A0A1M7BBG8)
  L-glutamate + acetyl-CoA = N-acetyl-L-glutamate + CoA + H(+) [RHEA:24292]
  N(2)-acetyl-L-ornithine + L-glutamate = N-acetyl-L-glutamate + L-ornithine [RHEA:15349]
Step 2 of 4: acetylglutamate kinase (EC 2.7.2.8). Genes: argB (SAMN05443432_101605, A0A1M7AX66)
  N-acetyl-L-glutamate + ATP = N-acetyl-L-glutamyl 5-phosphate + ADP [RHEA:14629]
Step 3 of 4: N-acetyl-gamma-glutamyl-phosphate reductase (EC 1.2.1.38). Genes: argC (SAMN05443432_102369, A0A1M7D0B2)
  N-acetyl-L-glutamate 5-semialdehyde + phosphate + NADP(+) = N-acetyl-L-glutamyl 5-phosphate + NADPH + H(+) [RHEA:21588]
Step 4 of 4: acetylornithine transaminase (EC 2.6.1.11). Genes: argD (SAMN05443432_10886, A0A1M7J8Q0)
  N(2)-acetyl-L-ornithine + 2-oxoglutarate = N-acetyl-L-glutamate 5-semialdehyde + L-glutamate [RHEA:18049]

Sub-pathway: carbamoyl phosphate from bicarbonate
Step 1 of 1: carbamoyl-phosphate synthase (glutamine-hydrolyzing) (EC 6.3.5.5). Genes: carA (SAMN05443432_103316, A0A1M7EDX2)
  hydrogencarbonate + L-glutamine + 2 ATP + H2O = carbamoyl phosphate + L-glutamate + 2 ADP + phosphate + 2 H(+) [RHEA:18633]
  L-glutamine + H2O = L-glutamate + NH4(+) [RHEA:15889]
Step 1 of 1: carbamoyl-phosphate synthase (glutamine-hydrolyzing) (EC 6.3.5.5); carbamoyl-phosphate synthase (ammonia) (EC 6.3.4.16). Genes: carB (SAMN05443432_104399, A0A1M7G142)
  hydrogencarbonate + L-glutamine + 2 ATP + H2O = carbamoyl phosphate + L-glutamate + 2 ADP + phosphate + 2 H(+) [RHEA:18633]
  hydrogencarbonate + NH4(+) + 2 ATP = carbamoyl phosphate + 2 ADP + phosphate + 2 H(+) [RHEA:18029]

Sub-pathway: L-arginine from L-ornithine and carbamoyl phosphate
Step 2 of 3: argininosuccinate synthase (EC 6.3.4.5). Genes: argG (SAMN05443432_101782, A0A1M7BDY1)
  L-citrulline + L-aspartate + ATP = 2-(N(omega)-L-arginino)succinate + AMP + diphosphate + H(+) [RHEA:10932]
Step 3 of 3: argininosuccinate lyase (EC 4.3.2.1). Genes: argH (SAMN05443432_101597, A0A1M7AX06)
  2-(N(omega)-L-arginino)succinate = fumarate + L-arginine [RHEA:24020]
